One subsystem of AGORA2 Roseomonas mucosa ATCC BAA 692, a genome-scale metabolic model of Roseomonas mucosa ATCC BAA 692, version 2.01: 149 reactions and 38 genes (part 1 of 2).

1. enoyl-[acyl-carrier-protein] reductase (NADH) (n-C10:0), EC 1.3.1.9
   H+ + NADH + trans-Dec-2-enoyl-[acyl-carrier protein] => Decanoyl-ACP (n-C10:0ACP) + NAD+  (cytosol)
   Genes: g.242544.CDS.2825 or g.242544.CDS.2582

2. 3-oxoacyl-[acyl-carrier-protein] synthase (n-C12:0), EC 2.3.1.41
   Decanoyl-ACP (n-C10:0ACP) + H+ + Malonyl-[acyl-carrier protein] => 3-Oxododecanoyl-[acyl-carrier protein] + acyl carrier protein + CO2  (cytosol)
   Genes: (g.242544.CDS.381 or g.242544.CDS.3067) and g.242544.CDS.1769

3. 3-oxoacyl-[acyl-carrier-protein] reductase (n-C12:0), EC 1.1.1.100
   3-Oxododecanoyl-[acyl-carrier protein] + H+ + NADPH <=> (R)-3-Hydroxydodecanoyl-[acyl-carrier protein] + NADP+  (cytosol)
   Genes: g.242544.CDS.3954 or g.242544.CDS.639 or g.242544.CDS.184 or g.242544.CDS.4277 or g.242544.CDS.299 or g.242544.CDS.3292 or g.242544.CDS.111 or g.242544.CDS.2814 or g.242544.CDS.1169 or g.242544.CDS.818 or g.242544.CDS.2079 or g.242544.CDS.674 or g.242544.CDS.3189 or g.242544.CDS.2953 or g.242544.CDS.1345 or g.242544.CDS.2710 or g.242544.CDS.2005

4. Fatty-acyl-ACP synthase (n-C14:0ACP), reversed
   acyl carrier protein + CO2 + H2O + Myristoyl-ACP (n-C14:0ACP) + 2 NADP+ => Dodecanoyl-ACP (n-C12:0ACP) + 3 H+ + Malonyl-[acyl-carrier protein] + 2 NADPH  (cytosol)

5. 3-oxoacyl-[acyl-carrier-protein] synthase (n-C14:0), EC 2.3.1.41
   Dodecanoyl-ACP (n-C12:0ACP) + H+ + Malonyl-[acyl-carrier protein] => 3-Oxotetradecanoyl-[acyl-carrier protein] + acyl carrier protein + CO2  (cytosol)
   Genes: (g.242544.CDS.381 or g.242544.CDS.3067) and g.242544.CDS.1769

6. 3-oxoacyl-[acyl-carrier-protein] reductase (n-C14:0), EC 1.1.1.100
   3-Oxotetradecanoyl-[acyl-carrier protein] + H+ + NADPH <=> (R)-3-Hydroxytetradecanoyl-[acyl-carrier protein] + NADP+  (cytosol)
   Genes: g.242544.CDS.3189 or g.242544.CDS.2953 or g.242544.CDS.1345 or g.242544.CDS.2710 or g.242544.CDS.2005 or g.242544.CDS.2814 or g.242544.CDS.818 or g.242544.CDS.1169 or g.242544.CDS.2079 or g.242544.CDS.674 or g.242544.CDS.4277 or g.242544.CDS.299 or g.242544.CDS.3292 or g.242544.CDS.111 or g.242544.CDS.3954 or g.242544.CDS.639 or g.242544.CDS.184

7. 3-oxoacyl-[acyl-carrier-protein] synthase (n-C10:0), EC 2.3.1.41
   H+ + Malonyl-[acyl-carrier protein] + Octanoyl-ACP (n-C8:0ACP) => 3-Oxodecanoyl-[acyl-carrier protein] + acyl carrier protein + CO2  (cytosol)
   Genes: g.242544.CDS.1769 and (g.242544.CDS.381 or g.242544.CDS.3067)

8. 3-oxoacyl-[acyl-carrier-protein] reductase (n-C10:0), EC 1.1.1.100
   3-Oxodecanoyl-[acyl-carrier protein] + H+ + NADPH <=> (R)-3-Hydroxydecanoyl-[acyl-carrier protein] + NADP+  (cytosol)
   Genes: g.242544.CDS.111 or g.242544.CDS.3292 or g.242544.CDS.299 or g.242544.CDS.4277 or g.242544.CDS.184 or g.242544.CDS.639 or g.242544.CDS.3954 or g.242544.CDS.2005 or g.242544.CDS.2710 or g.242544.CDS.1345 or g.242544.CDS.2953 or g.242544.CDS.3189 or g.242544.CDS.674 or g.242544.CDS.2079 or g.242544.CDS.1169 or g.242544.CDS.818 or g.242544.CDS.2814

9. 10-methyl-undecanoyl-ACPmalonyl-[acyl-carrier-protein] C-acyltransferase (decarboxylating), EC 2.3.1.41
   10-methyl-undecanoyl-ACP + H+ + Malonyl-[acyl-carrier protein] => 12-methyl-3-oxo-tridecanoyl-ACP + acyl carrier protein + CO2  (cytosol)
   Genes: (g.242544.CDS.381 or g.242544.CDS.3067) and g.242544.CDS.1769

10. 12-methyl-3-oxo-tridecanoyl-ACPNADP+ oxidoreductase, EC 1.1.1.100
   12-methyl-3-oxo-tridecanoyl-ACP + H+ + NADPH <=> 12-methyl-3-hydroxy-tridecanoyl-ACP + NADP+  (cytosol)
   Genes: g.242544.CDS.184 or g.242544.CDS.639 or g.242544.CDS.3954 or g.242544.CDS.111 or g.242544.CDS.3292 or g.242544.CDS.299 or g.242544.CDS.4277 or g.242544.CDS.674 or g.242544.CDS.2079 or g.242544.CDS.1169 or g.242544.CDS.818 or g.242544.CDS.2814 or g.242544.CDS.2005 or g.242544.CDS.2710 or g.242544.CDS.1345 or g.242544.CDS.2953 or g.242544.CDS.3189

11. 10-methyl-dodecanoyl-ACPmalonyl-[acyl-carrier-protein] C-acyltransferase (decarboxylating), EC 2.3.1.41
   10-methyl-dodecanoyl-ACP + H+ + Malonyl-[acyl-carrier protein] => 12-methyl-3-oxo-tetra-decanoyl-ACP + acyl carrier protein + CO2  (cytosol)
   Genes: (g.242544.CDS.381 or g.242544.CDS.3067) and g.242544.CDS.1769

12. 12-methyl-3-oxo-tetra-decanoyl-ACPNADP+ oxidoreductase, EC 1.1.1.100
   12-methyl-3-oxo-tetra-decanoyl-ACP + H+ + NADPH <=> 12-methyl-3-hydroxy-tetra-decanoyl-ACP + NADP+  (cytosol)
   Genes: g.242544.CDS.3292 or g.242544.CDS.111 or g.242544.CDS.4277 or g.242544.CDS.299 or g.242544.CDS.3954 or g.242544.CDS.184 or g.242544.CDS.639 or g.242544.CDS.1345 or g.242544.CDS.2953 or g.242544.CDS.2710 or g.242544.CDS.2005 or g.242544.CDS.3189 or g.242544.CDS.674 or g.242544.CDS.2079 or g.242544.CDS.1169 or g.242544.CDS.818 or g.242544.CDS.2814

13. 12-methyl-3-hydroxy-tetra-decanoyl-ACP hydro-lyase, EC 4.2.1.59
   12-methyl-3-hydroxy-tetra-decanoyl-ACP => 12-methyl-trans-tetra-dec-2-enoyl-ACP + H2O  (cytosol)

14. 12mtmrs2eACP[c][e]:nad[c]P+ oxidoreductase (A-specific), EC 1.3.1.10
   12-methyl-trans-tetra-dec-2-enoyl-ACP + H+ + NADPH => 12-methyl-tetra-decanoyl-ACP + NADP+  (cytosol)
   Genes: g.242544.CDS.445

15. 12-methyl-tetra-decanoyl-ACPmalonyl-[acyl-carrier-protein] C-acyltransferase (decarboxylating), EC 2.3.1.41
   12-methyl-tetra-decanoyl-ACP + H+ + Malonyl-[acyl-carrier protein] => 14-methyl-3-oxo-hexa-decanoyl-ACP + acyl carrier protein + CO2  (cytosol)
   Genes: (g.242544.CDS.381 or g.242544.CDS.3067) and g.242544.CDS.1769

16. 14-methyl-3-oxo-hexa-decanoyl-ACPNADP+ oxidoreductase, EC 1.1.1.100
   14-methyl-3-oxo-hexa-decanoyl-ACP + H+ + NADPH <=> 14-methyl-3-hydroxy-hexa-decanoyl-ACP + NADP+  (cytosol)
   Genes: g.242544.CDS.3954 or g.242544.CDS.184 or g.242544.CDS.639 or g.242544.CDS.3292 or g.242544.CDS.111 or g.242544.CDS.4277 or g.242544.CDS.299 or g.242544.CDS.2079 or g.242544.CDS.674 or g.242544.CDS.818 or g.242544.CDS.1169 or g.242544.CDS.2814 or g.242544.CDS.1345 or g.242544.CDS.2953 or g.242544.CDS.2710 or g.242544.CDS.2005 or g.242544.CDS.3189

17. 14-methyl-3-hydroxy-hexa-decanoyl-ACP hydro-lyase, EC 4.2.1.59
   14-methyl-3-hydroxy-hexa-decanoyl-ACP => 14-methyl-trans-hexa-dec-2-enoyl-ACP + H2O  (cytosol)

18. 14mtpalm2eACP[c][e]:nad[c]P+ oxidoreductase (A-specific), EC 1.3.1.10
   14-methyl-trans-hexa-dec-2-enoyl-ACP + H+ + NADPH => 14-methyl-hexa-decanoyl-ACP + NADP+  (cytosol)
   Genes: g.242544.CDS.445

19. 14-methyl-trans-hexa-dec-2-enoyl-ACPNAD+ oxidoreductase (A-specific), EC 1.3.1.9
   14-methyl-trans-hexa-dec-2-enoyl-ACP + H+ + NADH => 14-methyl-hexa-decanoyl-ACP + NAD+  (cytosol)
   Genes: g.242544.CDS.2825 or g.242544.CDS.2582

20. 12-methyl-trans-tetra-dec-2-enoyl-ACPNAD+ oxidoreductase (A-specific), EC 1.3.1.9
   12-methyl-trans-tetra-dec-2-enoyl-ACP + H+ + NADH => 12-methyl-tetra-decanoyl-ACP + NAD+  (cytosol)
   Genes: g.242544.CDS.2825 or g.242544.CDS.2582

21. 11-methyl-dodecanoyl-ACPmalonyl-[acyl-carrier-protein] C-acyltransferase (decarboxylating), EC 2.3.1.41
   11-methyl-dodecanoyl-ACP + H+ + Malonyl-[acyl-carrier protein] => 13-methyl-3-oxo-tetra-decanoyl-ACP + acyl carrier protein + CO2  (cytosol)
   Genes: (g.242544.CDS.381 or g.242544.CDS.3067) and g.242544.CDS.1769

22. 13-methyl-3-oxo-tetra-decanoyl-ACPNADP+ oxidoreductase, EC 1.1.1.100
   13-methyl-3-oxo-tetra-decanoyl-ACP + H+ + NADPH <=> 13-methyl-3-hydroxy-tetra-decanoyl-ACP + NADP+  (cytosol)
   Genes: g.242544.CDS.3189 or g.242544.CDS.2005 or g.242544.CDS.2710 or g.242544.CDS.1345 or g.242544.CDS.2953 or g.242544.CDS.1169 or g.242544.CDS.818 or g.242544.CDS.2814 or g.242544.CDS.2079 or g.242544.CDS.674 or g.242544.CDS.299 or g.242544.CDS.4277 or g.242544.CDS.111 or g.242544.CDS.3292 or g.242544.CDS.184 or g.242544.CDS.639 or g.242544.CDS.3954

23. 13-methyl-3-hydroxy-tetra-decanoyl-ACP hydro-lyase, EC 4.2.1.59
   13-methyl-3-hydroxy-tetra-decanoyl-ACP => 13-methyl-trans-tetra-dec-2-enoyl-ACP + H2O  (cytosol)

24. 13mtmrs2eACP[c][e]:nad[c]P+ oxidoreductase (A-specific), EC 1.3.1.10
   13-methyl-trans-tetra-dec-2-enoyl-ACP + H+ + NADPH => 13-methyl-tetra-decanoyl-ACP + NADP+  (cytosol)
   Genes: g.242544.CDS.445

25. 13-methyl-tetra-decanoyl-ACPmalonyl-[acyl-carrier-protein] C-acyltransferase (decarboxylating), EC 2.3.1.41
   13-methyl-tetra-decanoyl-ACP + H+ + Malonyl-[acyl-carrier protein] => 15-methyl-3-oxo-hexa-decanoyl-ACP + acyl carrier protein + CO2  (cytosol)
   Genes: g.242544.CDS.1769 and (g.242544.CDS.381 or g.242544.CDS.3067)

26. 15-methyl-3-oxo-hexa-decanoyl-ACPNADP+ oxidoreductase, EC 1.1.1.100
   15-methyl-3-oxo-hexa-decanoyl-ACP + H+ + NADPH <=> 15-methyl-3-hydroxy-hexa-decanoyl-ACP + NADP+  (cytosol)
   Genes: g.242544.CDS.2079 or g.242544.CDS.674 or g.242544.CDS.1169 or g.242544.CDS.818 or g.242544.CDS.2814 or g.242544.CDS.1345 or g.242544.CDS.2953 or g.242544.CDS.2005 or g.242544.CDS.2710 or g.242544.CDS.3189 or g.242544.CDS.3954 or g.242544.CDS.184 or g.242544.CDS.639 or g.242544.CDS.3292 or g.242544.CDS.111 or g.242544.CDS.4277 or g.242544.CDS.299

27. 15-methyl-3-hydroxy-hexa-decanoyl-ACP hydro-lyase, EC 4.2.1.59
   15-methyl-3-hydroxy-hexa-decanoyl-ACP => 15-methyl-trans-hexa-dec-2-enoyl-ACP + H2O  (cytosol)

28. 15mtpalm2eACP[c][e]:nad[c]P+ oxidoreductase (A-specific), EC 1.3.1.10
   15-methyl-trans-hexa-dec-2-enoyl-ACP + H+ + NADPH => 15-methyl-hexa-decanoyl-ACP + NADP+  (cytosol)
   Genes: g.242544.CDS.445

29. 15-methyl-trans-hexa-dec-2-enoyl-ACPNAD+ oxidoreductase (A-specific), EC 1.3.1.9
   15-methyl-trans-hexa-dec-2-enoyl-ACP + H+ + NADH => 15-methyl-hexa-decanoyl-ACP + NAD+  (cytosol)
   Genes: g.242544.CDS.2582 or g.242544.CDS.2825

30. 13-methyl-trans-tetra-dec-2-enoyl-ACPNAD+ oxidoreductase (A-specific), EC 1.3.1.9
   13-methyl-trans-tetra-dec-2-enoyl-ACP + H+ + NADH => 13-methyl-tetra-decanoyl-ACP + NAD+  (cytosol)
   Genes: g.242544.CDS.2582 or g.242544.CDS.2825

31. 3-oxoacyl-[acyl-carrier-protein] synthase (n-C12:1), EC 2.3.1.41
   cis-dec-3-enoyl-[acyl-carrier protein] (n-C10:1) + H+ + Malonyl-[acyl-carrier protein] => 3-oxo-cis-dodec-5-enoyl-[acyl-carrier protein] + acyl carrier protein + CO2  (cytosol)

32. 12-methyl-tridecanoyl-ACPmalonyl-[acyl-carrier-protein] C-acyltransferase (decarboxylating), EC 2.3.1.41
   12-methyl-tridecanoyl-ACP + H+ + Malonyl-[acyl-carrier protein] => 14-methyl-3-oxo-pentadecanoyl-ACP + acyl carrier protein + CO2  (cytosol)
   Genes: (g.242544.CDS.3067 or g.242544.CDS.381) and g.242544.CDS.1769

33. 14-methyl-3-oxo-pentadecanoyl-ACPNADP+ oxidoreductase, EC 1.1.1.100
   14-methyl-3-oxo-pentadecanoyl-ACP + H+ + NADPH <=> 14-methyl-3-hydroxy-pentadecanoyl-ACP + NADP+  (cytosol)
   Genes: g.242544.CDS.3189 or g.242544.CDS.1345 or g.242544.CDS.2953 or g.242544.CDS.2005 or g.242544.CDS.2710 or g.242544.CDS.818 or g.242544.CDS.1169 or g.242544.CDS.2814 or g.242544.CDS.674 or g.242544.CDS.2079 or g.242544.CDS.4277 or g.242544.CDS.299 or g.242544.CDS.3292 or g.242544.CDS.111 or g.242544.CDS.3954 or g.242544.CDS.184 or g.242544.CDS.639

34. 3-oxoacyl-[acyl-carrier-protein] synthase (n-C14:1), EC 2.3.1.41
   cis-dodec-5-enoyl-[acyl-carrier protein] (n-C12:1) + H+ + Malonyl-[acyl-carrier protein] => 3-oxo-cis-myristol-7-eoyl-[acyl-carrier protein] + acyl carrier protein + CO2  (cytosol)

35. 3-oxoacyl-[acyl-carrier-protein] synthase (n-C16:0), EC 2.3.1.41
   H+ + Malonyl-[acyl-carrier protein] + Myristoyl-ACP (n-C14:0ACP) => 3-Oxohexadecanoyl-[acyl-carrier protein] + acyl carrier protein + CO2  (cytosol)
   Genes: g.242544.CDS.1769 and (g.242544.CDS.381 or g.242544.CDS.3067)

36. 3-oxoacyl-[acyl-carrier-protein] reductase (n-C16:0), EC 1.1.1.100
   3-Oxohexadecanoyl-[acyl-carrier protein] + H+ + NADPH <=> R-3-hydroxypalmitoyl-[acyl-carrier protein] + NADP+  (cytosol)
   Genes: g.242544.CDS.674 or g.242544.CDS.2079 or g.242544.CDS.1169 or g.242544.CDS.818 or g.242544.CDS.2814 or g.242544.CDS.2005 or g.242544.CDS.2710 or g.242544.CDS.1345 or g.242544.CDS.2953 or g.242544.CDS.3189 or g.242544.CDS.184 or g.242544.CDS.639 or g.242544.CDS.3954 or g.242544.CDS.111 or g.242544.CDS.3292 or g.242544.CDS.299 or g.242544.CDS.4277

37. 3-oxoacyl-[acyl-carrier-protein] synthase (n-C16:1), EC 2.3.1.41
   H+ + Malonyl-[acyl-carrier protein] + cis-tetradec-7-enoyl-[acyl-carrier protein] (n-C14:1) => 3-oxo-cis-palm-9-eoyl-[acyl-carrier protein] + acyl carrier protein + CO2  (cytosol)

38. 3-oxoacyl-[acyl-carrier-protein] synthase (n-C18:0), EC 2.3.1.41
   H+ + Malonyl-[acyl-carrier protein] + Palmitoyl-ACP (n-C16:0ACP) => 3-Oxooctadecanoyl-[acyl-carrier protein] + acyl carrier protein + CO2  (cytosol)
   Genes: (g.242544.CDS.3067 or g.242544.CDS.381) and g.242544.CDS.1769

39. 3-oxoacyl-[acyl-carrier-protein] reductase (n-C18:0), EC 1.1.1.100
   3-Oxooctadecanoyl-[acyl-carrier protein] + H+ + NADPH <=> (R)-3-Hydroxyoctadecanoyl-[acyl-carrier protein] + NADP+  (cytosol)
   Genes: g.242544.CDS.3954 or g.242544.CDS.184 or g.242544.CDS.639 or g.242544.CDS.3292 or g.242544.CDS.111 or g.242544.CDS.4277 or g.242544.CDS.299 or g.242544.CDS.2079 or g.242544.CDS.674 or g.242544.CDS.818 or g.242544.CDS.1169 or g.242544.CDS.2814 or g.242544.CDS.1345 or g.242544.CDS.2953 or g.242544.CDS.2710 or g.242544.CDS.2005 or g.242544.CDS.3189

40. 3-oxoacyl-[acyl-carrier-protein] synthase (n-C18:1), EC 2.3.1.41
   H+ + cis-hexadec-9-enoyl-[acyl-carrier protein] (n-C16:1) + Malonyl-[acyl-carrier protein] => 3-oxo-cis-vacc-11-enoyl-[acyl-carrier protein] + acyl carrier protein + CO2  (cytosol)

41. 2-methylpropionyl-ACPmalonyl-[acyl-carrier-protein] C-acyltransferase (decarboxylating), EC 2.3.1.41
   2-methylpropionyl-ACP,isobutyryl-ACP + H+ + Malonyl-[acyl-carrier protein] => 4-methyl-3-oxo-pentanoyl-ACP + acyl carrier protein + CO2  (cytosol)
   Genes: g.242544.CDS.1769 and (g.242544.CDS.381 or g.242544.CDS.3067)

42. 4-methyl-3-oxo-pentanoyl-ACPNADP+ oxidoreductase, EC 1.1.1.100
   4-methyl-3-oxo-pentanoyl-ACP + H+ + NADPH <=> 4-methyl-3-hydroxy-pentanoyl-ACP + NADP+  (cytosol)
   Genes: g.242544.CDS.639 or g.242544.CDS.184 or g.242544.CDS.3954 or g.242544.CDS.111 or g.242544.CDS.3292 or g.242544.CDS.299 or g.242544.CDS.4277 or g.242544.CDS.674 or g.242544.CDS.2079 or g.242544.CDS.2814 or g.242544.CDS.818 or g.242544.CDS.1169 or g.242544.CDS.2710 or g.242544.CDS.2005 or g.242544.CDS.2953 or g.242544.CDS.1345 or g.242544.CDS.3189

43. 3-methylbutanoyl-ACPmalonyl-[acyl-carrier-protein] C-acyltransferase (decarboxylating), EC 2.3.1.41
   3-methylbutanoyl-ACP,isovaleryl-ACP + H+ + Malonyl-[acyl-carrier protein] => 5-methyl-3-oxo-hexanoyl-ACP + acyl carrier protein + CO2  (cytosol)
   Genes: (g.242544.CDS.381 or g.242544.CDS.3067) and g.242544.CDS.1769

44. 5-methyl-3-oxo-hexanoyl-ACPNADP+ oxidoreductase, EC 1.1.1.100
   5-methyl-3-oxo-hexanoyl-ACP + H+ + NADPH <=> 5-methyl-3-hydroxy-hexanoyl-ACP + NADP+  (cytosol)
   Genes: g.242544.CDS.3189 or g.242544.CDS.2953 or g.242544.CDS.1345 or g.242544.CDS.2005 or g.242544.CDS.2710 or g.242544.CDS.2814 or g.242544.CDS.818 or g.242544.CDS.1169 or g.242544.CDS.2079 or g.242544.CDS.674 or g.242544.CDS.4277 or g.242544.CDS.299 or g.242544.CDS.3292 or g.242544.CDS.111 or g.242544.CDS.3954 or g.242544.CDS.639 or g.242544.CDS.184

45. 5-methyl-3-hydroxy-hexanoyl-ACP hydro-lyase, EC 4.2.1.59
   5-methyl-3-hydroxy-hexanoyl-ACP => 5-methyl-trans-hex-2-enoyl-ACP + H2O  (cytosol)

46. 5mthex2eACP[c][e]:nad[c]P+ oxidoreductase (A-specific), EC 1.3.1.10
   5-methyl-trans-hex-2-enoyl-ACP + H+ + NADPH => 5-methyl-hexanoyl-ACP + NADP+  (cytosol)
   Genes: g.242544.CDS.445

47. 5-methyl-hexanoyl-ACPmalonyl-[acyl-carrier-protein] C-acyltransferase (decarboxylating), EC 2.3.1.41
   5-methyl-hexanoyl-ACP + H+ + Malonyl-[acyl-carrier protein] => 7-methyl-3-oxo-octanoyl-ACP + acyl carrier protein + CO2  (cytosol)
   Genes: (g.242544.CDS.3067 or g.242544.CDS.381) and g.242544.CDS.1769

48. 7-methyl-3-oxo-octanoyl-ACPNADP+ oxidoreductase, EC 1.1.1.100
   7-methyl-3-oxo-octanoyl-ACP + H+ + NADPH <=> 7-methyl-3-hydroxy-octanoyl-ACP + NADP+  (cytosol)
   Genes: g.242544.CDS.3954 or g.242544.CDS.639 or g.242544.CDS.184 or g.242544.CDS.3292 or g.242544.CDS.111 or g.242544.CDS.4277 or g.242544.CDS.299 or g.242544.CDS.2079 or g.242544.CDS.674 or g.242544.CDS.2814 or g.242544.CDS.818 or g.242544.CDS.1169 or g.242544.CDS.2953 or g.242544.CDS.1345 or g.242544.CDS.2710 or g.242544.CDS.2005 or g.242544.CDS.3189

49. 7-methyl-3-hydroxy-octanoyl-ACP hydro-lyase, EC 4.2.1.59
   7-methyl-3-hydroxy-octanoyl-ACP => 7-methyl-trans-oct-2-enoyl-ACP + H2O  (cytosol)

50. 7mtoct2eACP[c][e]:nad[c]P+ oxidoreductase (A-specific), EC 1.3.1.10
   7-methyl-trans-oct-2-enoyl-ACP + H+ + NADPH => 7-methyl-octanoyl-ACP + NADP+  (cytosol)
   Genes: g.242544.CDS.445

51. 7-methyl-octanoyl-ACPmalonyl-[acyl-carrier-protein] C-acyltransferase (decarboxylating), EC 2.3.1.41
   7-methyl-octanoyl-ACP + H+ + Malonyl-[acyl-carrier protein] => 9-methyl-3-oxo-decanoyl-ACP + acyl carrier protein + CO2  (cytosol)
   Genes: g.242544.CDS.1769 and (g.242544.CDS.3067 or g.242544.CDS.381)

52. 9-methyl-3-oxo-decanoyl-ACPNADP+ oxidoreductase, EC 1.1.1.100
   9-methyl-3-oxo-decanoyl-ACP + H+ + NADPH <=> 9-methyl-3-hydroxy-decanoyl-ACP + NADP+  (cytosol)
   Genes: g.242544.CDS.4277 or g.242544.CDS.299 or g.242544.CDS.3292 or g.242544.CDS.111 or g.242544.CDS.3954 or g.242544.CDS.639 or g.242544.CDS.184 or g.242544.CDS.3189 or g.242544.CDS.2953 or g.242544.CDS.1345 or g.242544.CDS.2005 or g.242544.CDS.2710 or g.242544.CDS.2814 or g.242544.CDS.818 or g.242544.CDS.1169 or g.242544.CDS.2079 or g.242544.CDS.674

53. 9-methyl-3-hydroxy-decanoyl-ACP hydro-lyase, EC 4.2.1.59
   9-methyl-3-hydroxy-decanoyl-ACP => 9-methyl-trans-dec-2-enoyl-ACP + H2O  (cytosol)

54. 9mtdec2eACP[c][e]:nad[c]P+ oxidoreductase (A-specific, EC 1.3.1.10
   9-methyl-trans-dec-2-enoyl-ACP + H+ + NADPH => 9-methyl-decanoyl-ACP + NADP+  (cytosol)
   Genes: g.242544.CDS.445

55. 9-methyl-decanoyl-ACPmalonyl-[acyl-carrier-protein] C-acyltransferase (decarboxylating), EC 2.3.1.41
   9-methyl-decanoyl-ACP + H+ + Malonyl-[acyl-carrier protein] => 11-methyl-3-oxo-dodecanoyl-ACP + acyl carrier protein + CO2  (cytosol)
   Genes: g.242544.CDS.1769 and (g.242544.CDS.3067 or g.242544.CDS.381)

56. 11-methyl-3-oxo-dodecanoyl-ACPNADP+ oxidoreductase, EC 1.1.1.100
   11-methyl-3-oxo-dodecanoyl-ACP + H+ + NADPH <=> 11-methyl-3-hydroxy-dodecanoyl-ACP + NADP+  (cytosol)
   Genes: g.242544.CDS.674 or g.242544.CDS.2079 or g.242544.CDS.1169 or g.242544.CDS.818 or g.242544.CDS.2814 or g.242544.CDS.1345 or g.242544.CDS.2953 or g.242544.CDS.2710 or g.242544.CDS.2005 or g.242544.CDS.3189 or g.242544.CDS.3954 or g.242544.CDS.184 or g.242544.CDS.639 or g.242544.CDS.3292 or g.242544.CDS.111 or g.242544.CDS.4277 or g.242544.CDS.299

57. 11-methyl-3-hydroxy-dodecanoyl-ACP hydro-lyase, EC 4.2.1.59
   11-methyl-3-hydroxy-dodecanoyl-ACP => 11-methyl-trans-dodec-2-enoyl-ACP + H2O  (cytosol)

58. 11mtddec2eACP[c][e]:nad[c]P+ oxidoreductase (A-specific), EC 1.3.1.10
   11-methyl-trans-dodec-2-enoyl-ACP + H+ + NADPH => 11-methyl-dodecanoyl-ACP + NADP+  (cytosol)
   Genes: g.242544.CDS.445

59. 11-methyl-trans-dodec-2-enoyl-ACPNAD+ oxidoreductase (A-specific), EC 1.3.1.9
   11-methyl-trans-dodec-2-enoyl-ACP + H+ + NADH => 11-methyl-dodecanoyl-ACP + NAD+  (cytosol)
   Genes: g.242544.CDS.2582 or g.242544.CDS.2825

60. 9-methyl-trans-dec-2-enoyl-ACPNAD+ oxidoreductase (A-specific), EC 1.3.1.9
   9-methyl-trans-dec-2-enoyl-ACP + H+ + NADH => 9-methyl-decanoyl-ACP + NAD+  (cytosol)
   Genes: g.242544.CDS.2582 or g.242544.CDS.2825

61. 7-methyl-trans-oct-2-enoyl-ACPNAD+ oxidoreductase (A-specific), EC 1.3.1.9
   7-methyl-trans-oct-2-enoyl-ACP + H+ + NADH => 7-methyl-octanoyl-ACP + NAD+  (cytosol)
   Genes: g.242544.CDS.2582 or g.242544.CDS.2825

62. 5-methyl-trans-hex-2-enoyl-ACPNAD+ oxidoreductase (A-specific), EC 1.3.1.9
   5-methyl-trans-hex-2-enoyl-ACP + H+ + NADH => 5-methyl-hexanoyl-ACP + NAD+  (cytosol)
   Genes: g.242544.CDS.2825 or g.242544.CDS.2582

63. 4-methyl-3-oxo-hexanoyl-ACPmalonyl-[acyl-carrier-protein] C-acyltransferase (decarboxylating), EC 2.3.1.41
   2-methylbutanoyl-ACP,2-methylbutyryl-ACP + H+ + Malonyl-[acyl-carrier protein] => 4-methyl-3-oxo-hexanoyl-ACP + acyl carrier protein + CO2  (cytosol)
   Genes: (g.242544.CDS.381 or g.242544.CDS.3067) and g.242544.CDS.1769

64. 4-methyl-3-oxo-hexanoyl-ACPNADP+ oxidoreductase, EC 1.1.1.100
   4-methyl-3-oxo-hexanoyl-ACP + H+ + NADPH <=> 4-methyl-3-hydroxy-hexanoyl-ACP + NADP+  (cytosol)
   Genes: g.242544.CDS.2953 or g.242544.CDS.1345 or g.242544.CDS.2710 or g.242544.CDS.2005 or g.242544.CDS.3189 or g.242544.CDS.674 or g.242544.CDS.2079 or g.242544.CDS.2814 or g.242544.CDS.1169 or g.242544.CDS.818 or g.242544.CDS.3292 or g.242544.CDS.111 or g.242544.CDS.4277 or g.242544.CDS.299 or g.242544.CDS.3954 or g.242544.CDS.639 or g.242544.CDS.184

65. 4-methyl-3-hydroxy-hexanoyl-ACP hydro-lyase, EC 4.2.1.59
   4-methyl-3-hydroxy-hexanoyl-ACP => 4-methyl-trans-hex-2-enoyl-ACP + H2O  (cytosol)

66. 4mthex2eACP[c][e]:nad[c]P+ oxidoreductase (A-specific), EC 1.3.1.10
   4-methyl-trans-hex-2-enoyl-ACP + H+ + NADPH => 4-methyl-hexanoyl-ACP + NADP+  (cytosol)
   Genes: g.242544.CDS.445

67. 4-methyl-hexanoyl-ACPmalonyl-[acyl-carrier-protein] C-acyltransferase (decarboxylating), EC 2.3.1.41
   4-methyl-hexanoyl-ACP + H+ + Malonyl-[acyl-carrier protein] => 6-methyl-3-oxo-octanoyl-ACP + acyl carrier protein + CO2  (cytosol)
   Genes: g.242544.CDS.1769 and (g.242544.CDS.3067 or g.242544.CDS.381)

68. 6-methyl-3-oxo-octanoyl-ACPNADP+ oxidoreductase, EC 1.1.1.100
   6-methyl-3-oxo-octanoyl-ACP + H+ + NADPH <=> 6-methyl-3-hydroxy-octanoyl-ACP + NADP+  (cytosol)
   Genes: g.242544.CDS.299 or g.242544.CDS.4277 or g.242544.CDS.111 or g.242544.CDS.3292 or g.242544.CDS.184 or g.242544.CDS.639 or g.242544.CDS.3954 or g.242544.CDS.3189 or g.242544.CDS.2710 or g.242544.CDS.2005 or g.242544.CDS.1345 or g.242544.CDS.2953 or g.242544.CDS.1169 or g.242544.CDS.818 or g.242544.CDS.2814 or g.242544.CDS.2079 or g.242544.CDS.674

69. 6-methyl-3-hydroxy-octanoyl-ACP hydro-lyase, EC 4.2.1.59
   6-methyl-3-hydroxy-octanoyl-ACP => 6-methyl-trans-oct-2-enoyl-ACP + H2O  (cytosol)

70. 6mtoct2eACP[c][e]:nad[c]P+ oxidoreductase (A-specific), EC 1.3.1.10
   6-methyl-trans-oct-2-enoyl-ACP + H+ + NADPH => 6-methyl-octanoyl-ACP + NADP+  (cytosol)
   Genes: g.242544.CDS.445

71. 6-methyl-octanoyl-ACPmalonyl-[acyl-carrier-protein] C-acyltransferase (decarboxylating), EC 2.3.1.41
   6-methyl-octanoyl-ACP + H+ + Malonyl-[acyl-carrier protein] => 8-methyl-3-oxo-decanoyl-ACP + acyl carrier protein + CO2  (cytosol)
   Genes: (g.242544.CDS.381 or g.242544.CDS.3067) and g.242544.CDS.1769

Subsystem: Fatty acid synthesis